Selenocysteinyl-tRNA(Sec) biosynthesis in Thermus filiformis

Class: Aminoacyl-tRNA biosynthesis. Proteins placed by automatic annotation (unreviewed entries).

Sub-pathway: L-seryl-tRNA(Sec) from L-serine and tRNA(Sec)
Step 1 of 1: serine--tRNA ligase (EC 6.1.1.11). Genes: serS (THFILI_07015, A0A0A2WRB3)
  tRNA(Ser) + L-serine + ATP = L-seryl-tRNA(Ser) + AMP + diphosphate + H(+) [RHEA:12292]
  tRNA(Sec) + L-serine + ATP = L-seryl-tRNA(Sec) + AMP + diphosphate + H(+) [RHEA:42580]
